Organism: Pseudovibrio denitrificans. Proteins placed by automatic annotation (unreviewed entries).

Sub-pathway: L-histidine from 5-phospho-alpha-D-ribose 1-diphosphate
Step 1 of 9: ATP phosphoribosyltransferase (EC 2.4.2.17). Genes: SAMN05444141_105113 (A0A1I7C3D6)
  1-(5-phospho-beta-D-ribosyl)-ATP + diphosphate = 5-phospho-alpha-D-ribose 1-diphosphate + ATP [RHEA:18473]
Step 2 of 9: phosphoribosyl-ATP diphosphatase (EC 3.6.1.31). Genes: hisE (SAMN05444141_103532, A0A1I7B0Z6)
  1-(5-phospho-beta-D-ribosyl)-ATP + H2O = 1-(5-phospho-beta-D-ribosyl)-5'-AMP + diphosphate + H(+) [RHEA:22828]
Step 3 of 9: phosphoribosyl-AMP cyclohydrolase (EC 3.5.4.19); phosphoribosyl-ATP diphosphatase (EC 3.6.1.31). Genes: hisI (SAMN05444141_102590, A0A1I6ZTB6)
  1-(5-phospho-beta-D-ribosyl)-5'-AMP + H2O = 1-(5-phospho-beta-D-ribosyl)-5-[(5-phospho-beta-D-ribosylamino)methylideneamino]imidazole-4-carboxamide [RHEA:20049]
  1-(5-phospho-beta-D-ribosyl)-ATP + H2O = 1-(5-phospho-beta-D-ribosyl)-5'-AMP + diphosphate + H(+) [RHEA:22828]
Step 4 of 9: 1-(5-phosphoribosyl)-5-[(5-phosphoribosylamino)methylideneamino]imidazole-4-carboxamide isomerase (EC 5.3.1.16). Genes: hisA (SAMN05444141_103534, A0A1I7B186)
  1-(5-phospho-beta-D-ribosyl)-5-[(5-phospho-beta-D-ribosylamino)methylideneamino]imidazole-4-carboxamide = 5-[(5-phospho-1-deoxy-D-ribulos-1-ylimino)methylamino]-1-(5-phospho-beta-D-ribosyl)imidazole-4-carboxamide [RHEA:15469]
Step 5 of 9: imidazole glycerol-phosphate synthase (EC 4.3.2.10). Genes: hisF (SAMN05444141_103533, A0A1I7B137)
  5-[(5-phospho-1-deoxy-D-ribulos-1-ylimino)methylamino]-1-(5-phospho-beta-D-ribosyl)imidazole-4-carboxamide + L-glutamine = D-erythro-1-(imidazol-4-yl)glycerol 3-phosphate + 5-amino-1-(5-phospho-beta-D-ribosyl)imidazole-4-carboxamide + L-glutamate + H(+) [RHEA:24793]
Step 5 of 9: imidazole glycerol-phosphate synthase (EC 4.3.2.10); glutaminase (EC 3.5.1.2). Genes: hisH (SAMN05444141_103535, A0A1I7B183)
  5-[(5-phospho-1-deoxy-D-ribulos-1-ylimino)methylamino]-1-(5-phospho-beta-D-ribosyl)imidazole-4-carboxamide + L-glutamine = D-erythro-1-(imidazol-4-yl)glycerol 3-phosphate + 5-amino-1-(5-phospho-beta-D-ribosyl)imidazole-4-carboxamide + L-glutamate + H(+) [RHEA:24793]
  L-glutamine + H2O = L-glutamate + NH4(+) [RHEA:15889]
Step 6 of 9: imidazoleglycerol-phosphate dehydratase (EC 4.2.1.19). Genes: hisB (SAMN05444141_103537, A0A1I7B1D1)
  D-erythro-1-(imidazol-4-yl)glycerol 3-phosphate = 3-(imidazol-4-yl)-2-oxopropyl phosphate + H2O [RHEA:11040]
Step 7 of 9: histidinol-phosphate transaminase (EC 2.6.1.9). Genes: hisC (SAMN05444141_103143, A0A1I7AKC2), hisC (SAMN05444141_103685, A0A1I7B6F4)
  L-histidinol phosphate + 2-oxoglutarate = 3-(imidazol-4-yl)-2-oxopropyl phosphate + L-glutamate [RHEA:23744]
Step 9 of 9: histidinol dehydrogenase (EC 1.1.1.23). Genes: hisD (SAMN05444141_105417, A0A1I7CBV6)
  L-histidinol + 2 NAD(+) + H2O = L-histidine + 2 NADH + 3 H(+) [RHEA:20641]

Pathway: L-histidine biosynthesis (amino-acid biosynthesis) in Pseudovibrio denitrificans.
